EMBL GEMs Haloglycomyces albus DSM 45210: Nitrogen metabolism
Organism: Haloglycomyces albus DSM 45210
3 reactions and 3 genes.
The model file names no subsystems; reactions are grouped by the subsystem or pathway that their identifiers have in BiGG, VMH, KEGG or MetaCyc, so a group may be only a fragment of its pathway.

reaction | equation | compartment | EC | gene rule | PMID
ALLTN: Allantoinase | Allantoin + H2O → Allantoate + H+ | cytosol | 3.5.2.5 | WP_025274723.1 or WP_035534607.1 | -
H2CO3D: Carboxylic acid dissociation | CO2 + H2O ⇌ Carbonic acid | cytosol | - | WP_084471961.1 | -
UGLYCH: Ureidoglycolate hydrolase | 2 H+ + H2O + (-)-Ureidoglycolate → CO2 + Glyoxylate + 2 Ammonium | cytosol | 3.5.3.19 | - | -

Genes: WP_025274723.1, WP_035534607.1, WP_084471961.1